Receptor: TNFRSF11A
Organism: Gallus gallus

Ligands in cell-cell communication lists:
1. TNFSF11: listed by ConnectomeDB2025; inferred from the human pair; PMID 11581298, 9367155